Glycosylphosphatidylinositol-anchor biosynthesis in Ornithorhynchus anatinus

Class: Glycolipid biosynthesis. Proteins placed by automatic annotation (unreviewed entries).

Member: N-acetylglucosaminylphosphatidylinositol deacetylase (EC 3.5.1.89). Genes: PIGL (F7B038)
  a 6-(N-acetyl-alpha-D-glucosaminyl)-1-(1,2-diacyl-sn-glycero-3-phospho)-1D-myo-inositol + H2O = a 6-(alpha-D-glucosaminyl)-1-(1,2-diacyl-sn-glycero-3-phospho)-1D-myo-inositol + acetate [RHEA:11660]
Member: phosphatidylinositol N-acetylglucosaminyltransferase (EC 2.4.1.198). Genes: PIGA (F7E8X2)
  a 1,2-diacyl-sn-glycero-3-phospho-(1D-myo-inositol) + UDP-N-acetyl-alpha-D-glucosamine = a 6-(N-acetyl-alpha-D-glucosaminyl)-1-(1,2-diacyl-sn-glycero-3-phospho)-1D-myo-inositol + UDP + H(+) [RHEA:14789]
Other members. Genes: PIGC (F6RBP0), PIGU (F6RC76), PIGH (F6RZI7), PIGW (F6T417), PIGN (F6UM34), PIGX (F6WR40), TMEM175 (F6YBC8), PIGS (F7C7S5), PIGO (A0A6I8N613), PIGF (A0A6I8NI66), PIGM (A0A6I8NPD4), PIGV (A0A6I8NSK2)
